# External stimuli response > light > red/far red light > transcriptional regulator (PIF)

Organism: Dioscorea dumetorum
Source: MapMan bin assignment (PLAZA 5.0)

Genes assigned to this bin (1):
- DDU526G0164

Identifier: 26.1.1.7
Parent bin: External stimuli response > light > red/far red light
